# Chlorocyclohexane and chlorobenzene degradation - Sagittula sp. MA-2
KEGG pathway sagz00361
Organism: Sagittula sp. MA-2 (Prokaryotes > Bacteria > Alphaproteobacteria > Sagittula)
Derived from the reference map by orthology, which does not show that the pathway is active here.
Class: Metabolism > Xenobiotics biodegradation and metabolism

## Reactions
  Chloroacetic acid => Glycolate. Chloroacetic acid + H2O <=> Glycolate + Hydrochloric acid (R05287, EC 3.8.1.2, 3.8.1.3). Catalysed by 2-haloacid dehalogenase: QNI11_02985; haloacetate dehalogenase: QNI11_18685.
  4-Chlorocatechol => 3-Chloro-cis,cis-muconate. 4-Chlorocatechol + Oxygen <=> 3-Chloro-cis,cis-muconate (R04258, EC 1.13.11.1). Catalysed by catechol 1,2-dioxygenase: QNI11_23390, QNI11_24325.
  3-Chloro-cis,cis-muconate => Protoanemonin. 3-Chloro-cis,cis-muconate <=> Protoanemonin + Hydrochloric acid + CO2 (R05390, EC 5.5.1.1). Catalysed by muconate cycloisomerase: QNI11_23395.
  4-Chlorocatechol => 5-Chloro-2-hydroxymuconic semialdehyde. 4-Chlorocatechol + Oxygen <=> 5-Chloro-2-hydroxymuconic semialdehyde (R05406, EC 1.13.11.2). Catalysed by catechol 2,3-dioxygenase: QNI11_26365; catechol 2,3-dioxygenase: QNI11_03840.
  Tetrachlorocatechol => Tetrachloro-cis,cis-muconate. Tetrachlorocatechol + Oxygen <=> Tetrachloro-cis,cis-muconate (R09134, EC 1.13.11.1). Catalysed by catechol 1,2-dioxygenase: QNI11_23390, QNI11_24325.
